Listeria monocytogenes CFSAN042079
==================================

Carbohydrate-active enzymes of this genome, by CAZy family (locus or protein name [GenBank protein]).
Taxonomy ID: 1639
Lineage: cellular organisms; Bacteria; Bacillati; Bacillota; Bacilli; Caryophanales; Listeriaceae; Listeria
Glycoside Hydrolases (GH) in 52 proteins; GlycosylTransferases (GT) in 20 proteins; Carbohydrate Esterases (CE) in 3 proteins; Auxiliary Activitys (AA) in 1 proteins; Carbohydrate-Binding Modules (CBM) in 11 proteins

GH1
  BWI22_11500 [APV11277.1]
  BWI22_00090 [APV09148.1]
  BWI22_15035 [APV11951.1]
  BWI22_12350 [APV11440.1]
  BWI22_13890 [APV11734.1]
  BWI22_13680 [APV11692.1]
  BWI22_13625 [APV11682.1]
  BWI22_13835 [APV11723.1]
  BWI22_14985 [APV11941.1]
  BWI22_13360 [APV11634.1]
  BWI22_10570 [APV11100.1]
GH3
  BWI22_05765 [APV10200.1]
  BWI22_15080 [APV11959.1]
GH4
  BWI22_12545 [APV11478.1]
  BWI22_12620 [APV11493.1]
GH13
  BWI22_08605 [APV10726.1]
  BWI22_13915 [APV11739.1]
  BWI22_00945 [APV09313.1]
  BWI22_10880 [APV11157.1]
  BWI22_13920 [APV11740.1]
  BWI22_15385 (fragment) [APV12105.1]
  BWI22_14845 [APV11914.1]
GH18
  BWI22_04970 [APV10049.1]
GH18+CBM5
  BWI22_00555 [APV09240.1]
GH23
  BWI22_11605 [APV11298.1]
GH31
  BWI22_00935 [APV09311.1]
  BWI22_00940 [APV09312.1]
GH31+CBM35
  BWI22_02020 [APV09504.1]
GH31+CBM35+CBM35+CBM61
  BWI22_02030 [APV09505.1]
GH38
  BWI22_14840 [APV11913.1]
  BWI22_04310 [APV09920.1]
  BWI22_13075 [APV11580.1]
  BWI22_04305 [APV09919.1]
  BWI22_13215 [APV11607.1]
GH65
  BWI22_03745 [APV09810.1]
  BWI22_15350 [APV12013.1]
GH73
  BWI22_14105 [APV11772.1]
  BWI22_09115 [APV10821.1]
  BWI22_03310 [APV09734.1]
  BWI22_09760 [APV10944.1]
  BWI22_09110 [APV12079.1]
GH73+CBM50+CBM50+CBM50+CBM50
  BWI22_14625 (MurA) [APV11873.1]
GH76
  BWI22_11350 [APV11248.1]
GH94
  BWI22_05770 [APV10201.1]
GH125
  BWI22_11370 [APV11252.1]
  BWI22_04315 [APV09921.1]
GH126
  BWI22_04815 [APV10020.1]
GH130
  BWI22_10870 [APV11155.1]
GH140
  BWI22_09965 [APV10984.1]
GH170
  BWI22_05820 [APV10211.1]
GHnc
  BWI22_08735 [APV10752.1]
GT2
  BWI22_10495 [APV11085.1]
  BWI22_12580 [APV11485.1]
  BWI22_12765 [APV11521.1]
  BWI22_01480 [APV09401.1]
  BWI22_09685 [APV10929.1]
  BWI22_09740 [APV10940.1]
  BWI22_09690 [APV10930.1]
  BWI22_11750 [APV11327.1]
GT4
  BWI22_01455 [APV09396.1]
  BWI22_01460 [APV09397.1]
GT26
  BWI22_01635 [APV09431.1]
GT28
  BWI22_04200 [APV09898.1]
GT51
  BWI22_03180 [APV09710.1]
  BWI22_04920 [APV10041.1]
GT108
  BWI22_10875 [APV11156.1]
GT119
  BWI22_09785 [APV10949.1]
  BWI22_14605 [APV11869.1]
  BWI22_02120 [APV09522.1]
  BWI22_14600 [APV11868.1]
  BWI22_02115 [APV09521.1]
CE4
  BWI22_13145 [APV11594.1]
CE9
  BWI22_03815 [APV09823.1]
  BWI22_10370 [APV11062.1]
AA10+CBM5+CBM5
  BWI22_01910 [APV09484.1]
CBM34+GH13
  BWI22_03720 [APV09806.1]
CBM50
  BWI22_04675 [APV09993.1]
  BWI22_10780 [APV11138.1]
CBM50+CBM50
  BWI22_01630 [APV09430.1]
  BWI22_12310 [APV11432.1]